Organism: Cryptobacterium curtum DSM 15641. Proteins placed by automatic annotation (unreviewed entries).

Sub-pathway: UDP-N-acetyl-alpha-D-glucosamine from N-acetyl-alpha-D-glucosamine 1-phosphate
Step 1 of 1: UDP-N-acetylglucosamine diphosphorylase (EC 2.7.7.23); glucosamine-1-phosphate N-acetyltransferase (EC 2.3.1.157). Genes: glmU (Ccur_03960, C7MMH9)
  N-acetyl-alpha-D-glucosamine 1-phosphate + UTP + H(+) = UDP-N-acetyl-alpha-D-glucosamine + diphosphate [RHEA:13509]
  alpha-D-glucosamine 1-phosphate + acetyl-CoA = N-acetyl-alpha-D-glucosamine 1-phosphate + CoA + H(+) [RHEA:13725]

Pathway: UDP-N-acetyl-alpha-D-glucosamine biosynthesis (nucleotide-sugar biosynthesis) in Cryptobacterium curtum DSM 15641.
